SNF8
Organism: Homo sapiens

Predicted complexes listed under this subunit:
- VPS36, SUGP1, SNF8, VPS25 [hu.MAP2]
- METTL3, SNF8, METTL14, SNX15 [Havugimana2012]